One subsystem of 188915.3 (emmamglass/ProbioticsAndWomensHealth), a genome-scale metabolic model of Mycobacterium engbaekii: 12 reactions and 125 genes.
The model file names no subsystems; reactions are grouped by the subsystem or pathway that their identifiers have in BiGG, VMH, KEGG or MetaCyc, so a group may be only a fragment of its pathway.
Identifiers like gps:C427_1949 are KEGG genes, often of other species, which seem to stand in for this genome's matching genes.

reaction | equation | compartment | EC | gene rule | PMID
Butanoyl-CoA:oxygen 2-oxidoreductase | Butyryl-CoA + FAD <=> Crotonyl-CoA + FADH2 | cytosol | 1.3.3.6, 1.3.8.1, 1.3.99.- | gps:C427_1949 or rpa:RPA1708 or bic:LMTR13_05485 or cdo:CDOO_09020 or mhib:MHIB_32660 or mtuc:J113_21320 or eke:EK0264_09235 or aol:S58_21410 or sand:H3309_14440 or mhib:MHIB_10270 or ptb:DER53_04220 or rpt:Rpal_1908 or bxe:Bxe_C0702 or mhib:MHIB_35480 or ctc:CTC_01387 or hyn:F9K07_22795 or mhib:MHIB_22660 or rca:Rcas_1889 or reh:H16_B0722 or reh:H16_B0752 or mhib:MHIB_02120 or bmb:BruAb1_1314 or mhib:MHIB_23980 or hru:Halru_1330 or mhib:MHIB_19600 or rpa:RPA1709 or mhib:MHIB_04320 or led:BBK82_41100 or dit:C3V38_08715 or dein:DAAJ005_01460 or reh:H16_A0101 or aua:M673_22560 or fre:Franean1_4497 or psey:GU243_03785 or mhib:MHIB_03630 or rha:RHA1_ro10306 or rpa:RPA4798 or mhib:MHIB_02420 or rpa:RPA1710 or psee:FRP1_20730 or mhib:MHIB_02460 or gom:D7316_02529 or mmae:MMARE11_37890 or fal:FRAAL2621 or mit:OCO_13750 or mhib:MHIB_22720 | -
Probable Enoyl-Coa Hydratase/Isomerase | Crotonyl-CoA + H2O <=> (S)-3-Hydroxybutyryl-CoA | cytosol | 4.2.1.-, 4.2.1.17, 4.2.1.55 | hut:Huta_0294 or mhib:MHIB_30210 or mhib:MHIB_18600 or mter:4434518_03383 or mhib:MHIB_03450 or mjd:JDM601_3704 or mhib:MHIB_02180 or mhib:MHIB_02280 or mhib:MHIB_02690 or mhib:MHIB_05780 or mmae:MMARE11_45860 or mhib:MHIB_28340 or mhib:MHIB_16280 or mdx:BTO20_30905 or mhib:MHIB_30470 or amyb:BKN51_03570 or mhib:MHIB_08750 or mhib:MHIB_06530 or mcht:MCHIJ_42380 or mhib:MHIB_01970 or mhib:MHIB_03090 or dex:HWD60_13890 or mjd:JDM601_2243 or mhas:MHAS_00736 or mhib:MHIB_05770 or sphr:BSY17_3474 or mhib:MHIB_29110 or mhib:MHIB_22010 or mhib:MHIB_20030 or mhib:MHIB_37190 or mhib:MHIB_04280 or mjd:JDM601_3394 or mhib:MHIB_02380 or mhib:MHIB_01990 | -
(S)-3-Hydroxybutanoyl-CoA 3-epimerase | (S)-3-Hydroxybutyryl-CoA <=> (R)-3-Hydroxybutanoyl-CoA | cytosol | 5.1.2.3 | mhib:MHIB_02690 | -
Long-Chain-3-Hydroxyacyl-Coa Dehydrogenase | NAD + (S)-3-Hydroxybutyryl-CoA <=> NADH + H+ + Acetoacetyl-CoA | cytosol | 1.1.1.211, 1.1.1.35 | mhib:MHIB_02690 or cbw:RR42_s3042 | -
Acetyl-Coa C-Acyltransferase, Putative / 3-Ketoacyl-Coa Thiolase, Putative | 2 Acetyl-CoA <=> Acetoacetyl-CoA + CoA | cytosol | 2.3.1.9 | mhib:MHIB_02680 or eba:ebA5673 or barc:AOA65_0022 or bhz:ACR54_02418 or mhib:MHIB_08170 or mmal:CKJ54_12890 or ntp:CRH09_19100 or mhib:MHIB_30820 or mter:4434518_03357 or mhib:MHIB_32910 or mhib:MHIB_03960 or fre:Franean1_3389 or mhib:MHIB_30550 or mhib:MHIB_27030 or abf:AMK58_22500 or sjp:SJA_C1-02090 or mhib:MHIB_14320 or mhib:MHIB_31020 or mhib:MHIB_05810 or mhib:MHIB_13660 | -
Glutaryl-CoA:(acceptor) 2,3-oxidoreductase (decarboxylating) | Glutaryl-CoA + FAD + H+ <=> CO2 + Crotonyl-CoA + FADH2 | cytosol | 1.3.99.7 | mhib:MHIB_38980 | -
primary_alcohol:NAD+ oxidoreductase | 1-Alcohol + NAD <=> RCHO + NADH + H+ | cytosol | 1.1.1.1, 1.1.1.71 | mhib:MHIB_33530 or esi:Exig_1536 or mdu:MDUV_31790 or mhib:MHIB_18460 or mhib:MHIB_30120 or sauo:BV401_09085 or mhas:MHAS_03650 or bts:Btus_1061 or mhib:MHIB_14250 or msm:MSMEG_6616 or mir:OCQ_50400 | -
Aldehyde:NAD+ oxidoreductase | H2O + NAD + RCHO <=> Fatty acid + NADH + 2 H+ | cytosol | 1.2.1.3, 1.2.1.5 | mhib:MHIB_33150 or mhib:MHIB_30020 or mjd:JDM601_1113 or rhod:AOT96_30700 or mhib:MHIB_23950 or mhib:MHIB_27880 or mhib:MHIB_00780 or mjd:JDM601_3449 or bxe:Bxe_A0172 or mhib:MHIB_29160 or mhib:MHIB_28710 | -
Lauroyl-CoA:(acceptor) 2,3-oxidoreductase | (2E)-Dodecenoyl-CoA + FADH2 => Lauroyl-CoA + FAD | cytosol | 1.3.3.6, 1.3.99.-, 1.3.99.13 | rpa:RPA1708 or bic:LMTR13_05485 or cdo:CDOO_09020 or mhib:MHIB_32660 or mtuc:J113_21320 or eke:EK0264_09235 or aol:S58_21410 or sand:H3309_14440 or mhib:MHIB_10270 or rpt:Rpal_1908 or bxe:Bxe_C0702 or mhib:MHIB_35480 or hyn:F9K07_22795 or mhib:MHIB_22660 or rca:Rcas_1889 or reh:H16_B0722 or mhib:MHIB_02120 or mhib:MHIB_23980 or hru:Halru_1330 or mhib:MHIB_19600 or rpa:RPA1709 or mhib:MHIB_04320 or led:BBK82_41100 or dit:C3V38_08715 or dein:DAAJ005_01460 or reh:H16_A0101 or fre:Franean1_4497 or psey:GU243_03785 or mhib:MHIB_03630 or rha:RHA1_ro10306 or rpa:RPA4798 or mhib:MHIB_02420 or rpa:RPA1710 or psee:FRP1_20730 or mhib:MHIB_02460 or gom:D7316_02529 or mmae:MMARE11_37890 or fal:FRAAL2621 or mit:OCO_13750 or mhib:MHIB_22720 | -
Octanoyl-CoA:oxygen 2-oxidoreductase | (2E)-Octenoyl-CoA + FADH2 => Octanoyl-CoA + FAD | cytosol | 1.3.3.6, 1.3.99.-, 1.3.99.13 | rpa:RPA1708 or bic:LMTR13_05485 or cdo:CDOO_09020 or mhib:MHIB_32660 or mtuc:J113_21320 or eke:EK0264_09235 or aol:S58_21410 or sand:H3309_14440 or mhib:MHIB_10270 or rpt:Rpal_1908 or bxe:Bxe_C0702 or mhib:MHIB_35480 or hyn:F9K07_22795 or mhib:MHIB_22660 or rca:Rcas_1889 or reh:H16_B0722 or mhib:MHIB_02120 or mhib:MHIB_23980 or hru:Halru_1330 or mhib:MHIB_19600 or rpa:RPA1709 or mhib:MHIB_04320 or led:BBK82_41100 or dit:C3V38_08715 or dein:DAAJ005_01460 or reh:H16_A0101 or fre:Franean1_4497 or psey:GU243_03785 or mhib:MHIB_03630 or rha:RHA1_ro10306 or rpa:RPA4798 or mhib:MHIB_02420 or rpa:RPA1710 or psee:FRP1_20730 or mhib:MHIB_02460 or gom:D7316_02529 or mmae:MMARE11_37890 or fal:FRAAL2621 or mit:OCO_13750 or mhib:MHIB_22720 | -
Decanoyl-CoA:(acceptor) 2,3-oxidoreductase | (2E)-Decenoyl-CoA + FADH2 => Decanoyl-CoA + FAD | cytosol | 1.3.3.6, 1.3.99.-, 1.3.99.13 | rpa:RPA1708 or bic:LMTR13_05485 or cdo:CDOO_09020 or mhib:MHIB_32660 or mtuc:J113_21320 or eke:EK0264_09235 or aol:S58_21410 or sand:H3309_14440 or mhib:MHIB_10270 or rpt:Rpal_1908 or bxe:Bxe_C0702 or mhib:MHIB_35480 or hyn:F9K07_22795 or mhib:MHIB_22660 or rca:Rcas_1889 or reh:H16_B0722 or mhib:MHIB_02120 or mhib:MHIB_23980 or hru:Halru_1330 or mhib:MHIB_19600 or rpa:RPA1709 or mhib:MHIB_04320 or led:BBK82_41100 or dit:C3V38_08715 or dein:DAAJ005_01460 or reh:H16_A0101 or fre:Franean1_4497 or psey:GU243_03785 or mhib:MHIB_03630 or rha:RHA1_ro10306 or rpa:RPA4798 or mhib:MHIB_02420 or rpa:RPA1710 or psee:FRP1_20730 or mhib:MHIB_02460 or gom:D7316_02529 or mmae:MMARE11_37890 or fal:FRAAL2621 or mit:OCO_13750 or mhib:MHIB_22720 | -
cis,cis-3,6-Dodecadienoyl-CoA delta3-cis-delta2-trans-isomerase | cis,cis-3,6-Dodecadienoyl-CoA <=> trans,cis-Lauro-2,6-dienoyl-CoA | cytosol | 5.3.3.8 | noz:DMB37_01555 | -

Genes: hut:Huta_0294, mhib:MHIB_30210, mhib:MHIB_18600, mter:4434518_03383, mhib:MHIB_03450, mjd:JDM601_3704, mhib:MHIB_02180, mhib:MHIB_02280, mhib:MHIB_02690, mhib:MHIB_05780, mmae:MMARE11_45860, mhib:MHIB_28340, mhib:MHIB_16280, mdx:BTO20_30905, mhib:MHIB_30470, amyb:BKN51_03570, mhib:MHIB_08750, mhib:MHIB_06530, mcht:MCHIJ_42380, mhib:MHIB_01970, mhib:MHIB_03090, dex:HWD60_13890, mjd:JDM601_2243, mhas:MHAS_00736, mhib:MHIB_05770, sphr:BSY17_3474, mhib:MHIB_29110, mhib:MHIB_22010, mhib:MHIB_20030, mhib:MHIB_37190, mhib:MHIB_04280, mjd:JDM601_3394, mhib:MHIB_02380, mhib:MHIB_01990, gps:C427_1949, rpa:RPA1708, bic:LMTR13_05485, cdo:CDOO_09020, mhib:MHIB_32660, mtuc:J113_21320, eke:EK0264_09235, aol:S58_21410, sand:H3309_14440, mhib:MHIB_10270, ptb:DER53_04220, rpt:Rpal_1908, bxe:Bxe_C0702, mhib:MHIB_35480, ctc:CTC_01387, hyn:F9K07_22795, mhib:MHIB_22660, rca:Rcas_1889, reh:H16_B0722, reh:H16_B0752, mhib:MHIB_02120, bmb:BruAb1_1314, mhib:MHIB_23980, hru:Halru_1330, mhib:MHIB_19600, rpa:RPA1709, mhib:MHIB_04320, led:BBK82_41100, dit:C3V38_08715, dein:DAAJ005_01460, reh:H16_A0101, aua:M673_22560, fre:Franean1_4497, psey:GU243_03785, mhib:MHIB_03630, rha:RHA1_ro10306, rpa:RPA4798, mhib:MHIB_02420, rpa:RPA1710, psee:FRP1_20730, mhib:MHIB_02460, gom:D7316_02529, mmae:MMARE11_37890, fal:FRAAL2621, mit:OCO_13750, mhib:MHIB_22720, mhib:MHIB_33530, esi:Exig_1536, mdu:MDUV_31790, mhib:MHIB_18460, mhib:MHIB_30120, sauo:BV401_09085, mhas:MHAS_03650, bts:Btus_1061, mhib:MHIB_14250, msm:MSMEG_6616, mir:OCQ_50400, mhib:MHIB_33150, mhib:MHIB_30020, mjd:JDM601_1113, rhod:AOT96_30700, mhib:MHIB_23950, mhib:MHIB_27880, mhib:MHIB_00780, mjd:JDM601_3449, bxe:Bxe_A0172, mhib:MHIB_29160, mhib:MHIB_28710, mhib:MHIB_38980, mhib:MHIB_02680, eba:ebA5673, barc:AOA65_0022, bhz:ACR54_02418, mhib:MHIB_08170, mmal:CKJ54_12890, ntp:CRH09_19100, mhib:MHIB_30820, mter:4434518_03357, mhib:MHIB_32910, mhib:MHIB_03960, fre:Franean1_3389, mhib:MHIB_30550, mhib:MHIB_27030, abf:AMK58_22500, sjp:SJA_C1-02090, mhib:MHIB_14320, mhib:MHIB_31020, mhib:MHIB_05810, mhib:MHIB_13660, cbw:RR42_s3042, noz:DMB37_01555

Subsystem: Fatty Acid Degradation